One subsystem of ecModel (Yeast-Species-GEMs, ec_Tetrapisispora_blattae_GEM), a genome-scale metabolic model of Henningerozyma blattae: 16 reactions and 1 gene.

1. PI 4-P 5-kinase (1-16:0, 2-16:1), nucleus, EC 2.7.1.68
   ATP + 1-phosphatidyl-1D-myo-inositol 4-phosphate (1-16:0, 2-16:1) → ADP + H+ + 1-phosphatidyl-1D-myo-inositol 4,5-bisphosphate (1-16:0, 2-16:1)  (nucleus)
   Genes: MSS4 [I2H8B0_TETBL]

2. PI 4-P 5-kinase (1-16:1, 2-16:1), nucleus, EC 2.7.1.68
   ATP + 1-phosphatidyl-1D-myo-inositol 4-phosphate (1-16:1, 2-16:1) → ADP + H+ + 1-phosphatidyl-1D-myo-inositol 4,5-bisphosphate (1-16:1, 2-16:1)  (nucleus)
   Genes: MSS4 [I2H8B0_TETBL]

3. PI 4-P 5-kinase (1-18:0, 2-16:1), nucleus, EC 2.7.1.68
   ATP + 1-phosphatidyl-1D-myo-inositol 4-phosphate (1-18:0, 2-16:1) → ADP + H+ + 1-phosphatidyl-1D-myo-inositol 4,5-bisphosphate (1-18:0, 2-16:1)  (nucleus)
   Genes: MSS4 [I2H8B0_TETBL]

4. PI 4-P 5-kinase (1-18:1, 2-16:1), nucleus, EC 2.7.1.68
   ATP + 1-phosphatidyl-1D-myo-inositol 4-phosphate (1-18:1, 2-16:1) → ADP + H+ + 1-phosphatidyl-1D-myo-inositol 4,5-bisphosphate (1-18:1, 2-16:1)  (nucleus)
   Genes: MSS4 [I2H8B0_TETBL]

5. PI 4-P 5-kinase (1-16:0, 2-18:1), nucleus, EC 2.7.1.68
   ATP + 1-phosphatidyl-1D-myo-inositol 4-phosphate (1-16:0, 2-18:1) → ADP + H+ + 1-phosphatidyl-1D-myo-inositol 4,5-bisphosphate (1-16:0, 2-18:1)  (nucleus)
   Genes: MSS4 [I2H8B0_TETBL]

6. PI 4-P 5-kinase (1-16:1, 2-18:1), nucleus, EC 2.7.1.68
   ATP + 1-phosphatidyl-1D-myo-inositol 4-phosphate (1-16:1, 2-18:1) → ADP + H+ + 1-phosphatidyl-1D-myo-inositol 4,5-bisphosphate (1-16:1, 2-18:1)  (nucleus)
   Genes: MSS4 [I2H8B0_TETBL]

7. PI 4-P 5-kinase (1-18:0, 2-18:1), nucleus, EC 2.7.1.68
   ATP + 1-phosphatidyl-1D-myo-inositol 4-phosphate (1-18:0, 2-18:1) → ADP + H+ + 1-phosphatidyl-1D-myo-inositol 4,5-bisphosphate (1-18:0, 2-18:1)  (nucleus)
   Genes: MSS4 [I2H8B0_TETBL]

8. PI 4-P 5-kinase (1-18:1, 2-18:1), nucleus, EC 2.7.1.68
   ATP + 1-phosphatidyl-1D-myo-inositol 4-phosphate (1-18:1, 2-18:1) → ADP + H+ + 1-phosphatidyl-1D-myo-inositol 4,5-bisphosphate (1-18:1, 2-18:1)  (nucleus)
   Genes: MSS4 [I2H8B0_TETBL]

9. PI 4-P 5-kinase (1-16:0, 2-16:1), cell envelope, EC 2.7.1.68
   ATP + 1-phosphatidyl-1D-myo-inositol 4-phosphate (1-16:0, 2-16:1) → H+ + ADP + 1-phosphatidyl-1D-myo-inositol 4,5-bisphosphate (1-16:0, 2-16:1)  (cell envelope)
   Genes: MSS4 [I2H8B0_TETBL]

10. PI 4-P 5-kinase (1-16:1, 2-16:1), cell envelope, EC 2.7.1.68
   ATP + 1-phosphatidyl-1D-myo-inositol 4-phosphate (1-16:1, 2-16:1) → H+ + ADP + 1-phosphatidyl-1D-myo-inositol 4,5-bisphosphate (1-16:1, 2-16:1)  (cell envelope)
   Genes: MSS4 [I2H8B0_TETBL]

11. PI 4-P 5-kinase (1-18:0, 2-16:1), cell envelope, EC 2.7.1.68
   ATP + 1-phosphatidyl-1D-myo-inositol 4-phosphate (1-18:0, 2-16:1) → H+ + ADP + 1-phosphatidyl-1D-myo-inositol 4,5-bisphosphate (1-18:0, 2-16:1)  (cell envelope)
   Genes: MSS4 [I2H8B0_TETBL]

12. PI 4-P 5-kinase (1-18:1, 2-16:1), cell envelope, EC 2.7.1.68
   ATP + 1-phosphatidyl-1D-myo-inositol 4-phosphate (1-18:1, 2-16:1) → H+ + ADP + 1-phosphatidyl-1D-myo-inositol 4,5-bisphosphate (1-18:1, 2-16:1)  (cell envelope)
   Genes: MSS4 [I2H8B0_TETBL]

13. PI 4-P 5-kinase (1-16:0, 2-18:1), cell envelope, EC 2.7.1.68
   ATP + 1-phosphatidyl-1D-myo-inositol 4-phosphate (1-16:0, 2-18:1) → H+ + ADP + 1-phosphatidyl-1D-myo-inositol 4,5-bisphosphate (1-16:0, 2-18:1)  (cell envelope)
   Genes: MSS4 [I2H8B0_TETBL]

14. PI 4-P 5-kinase (1-16:1, 2-18:1), cell envelope, EC 2.7.1.68
   ATP + 1-phosphatidyl-1D-myo-inositol 4-phosphate (1-16:1, 2-18:1) → H+ + ADP + 1-phosphatidyl-1D-myo-inositol 4,5-bisphosphate (1-16:1, 2-18:1)  (cell envelope)
   Genes: MSS4 [I2H8B0_TETBL]

15. PI 4-P 5-kinase (1-18:0, 2-18:1), cell envelope, EC 2.7.1.68
   ATP + 1-phosphatidyl-1D-myo-inositol 4-phosphate (1-18:0, 2-18:1) → H+ + ADP + 1-phosphatidyl-1D-myo-inositol 4,5-bisphosphate (1-18:0, 2-18:1)  (cell envelope)
   Genes: MSS4 [I2H8B0_TETBL]

16. PI 4-P 5-kinase (1-18:1, 2-18:1), cell envelope, EC 2.7.1.68
   ATP + 1-phosphatidyl-1D-myo-inositol 4-phosphate (1-18:1, 2-18:1) → H+ + ADP + 1-phosphatidyl-1D-myo-inositol 4,5-bisphosphate (1-18:1, 2-18:1)  (cell envelope)
   Genes: MSS4 [I2H8B0_TETBL]

Subsystem: Mitophagy - yeast